# Sulfur relay system - Tepidanaerobacter acetatoxydans Re1
KEGG pathway tae04122
Organism: Tepidanaerobacter acetatoxydans Re1 (Prokaryotes > Bacteria > Clostridia > Tepidanaerobacter)
Derived from the reference map by orthology, which does not show that the pathway is active here.
Only part of this genome's gene assignments is listed here.
Class: Genetic Information Processing > Folding, sorting and degradation

Ubiquitin and ubiquitin-like proteins (Ubls) are signalling messengers that control many cellular functions, such as cell proliferation, apoptosis, and DNA repair. It is suggested that Ub-protein modification evolved from prokaryotic sulfurtransfer systems. Molybdenum cofactor (Moco) and thiamin are sulfur-containing cofactors whose biosynthesis includes a key sulfur transfer step that uses unique sulfur carrier proteins, MoaD and ThiS. Ubiquitin, MoaD, and ThiS are all structurally related proteins whose C-termini are activated through adenylation by homologous E1-like enzymes. s2T biosynthesis may share similar chemistry with Moco and thiamin synthesis. In Saccharomyces cerevisiae, Urm1 and Uba4 function as part of a ubl protein conjugation system, though they have sequence homology to bacterial sulfur-transfer enzymes and the ability to function in sulfur transfer.

Interactions and regulation (reference wiring, genes placed by orthology):
- iscS activates thiI.

Genes:
- mnmA (TepiRe1_0440): tRNA-specific 2-thiouridylase MnmA 2 [K00566; EC 2.8.1.13]
- thiI (TepiRe1_1719): putative tRNA sulfurtransferase [K03151; EC 2.8.1.4]
- iscS (TepiRe1_1720): Cysteine desulfurase [K04487; EC 2.8.1.7]
